1965230.3 (emmamglass/ProbioticsAndWomensHealth): Fatty acid biosynthesis
Organism: Saezia sanguinis
41 reactions and 22 genes.
The model file names no subsystems; reactions are grouped by the subsystem or pathway that their identifiers have in BiGG, VMH, KEGG or MetaCyc, so a group may be only a fragment of its pathway.
Gene identifiers with a prefix, such as rge:RGE_12560, appear to be sequence matches in KEGG and can belong to other species.

1. ACCOACr (rxn38011_c), EC 6.4.1.2
   H2CO3 + ATP + Acetyl-CoA -> Malonyl-CoA + ADP + Phosphate + H+  (cytosol)
   Genes: rge:RGE_12560 or adn:Alide_2121 or hpse:HPF_04160 or lao:AOX59_04290 or drg:H9K76_19550

2. FabD (rxn30156_c), EC 2.3.1.39, 2.3.1.85, 2.3.1.86
   H+ + Malonyl-CoA + ACP <-> Malonyl-acyl-carrierprotein- + CoA  (cytosol)
   Genes: cke:B5M06_02165

3. 3-oxo-hexanoyl-[acyl-carrier protein] synthase (rxn38482_c), EC 2.3.1.179, 2.3.1.180, 2.3.1.41
   Butyryl-ACP + Malonyl-acyl-carrierprotein- <-> CO2 + 3-Oxohexanoyl-[acp] + ACP  (cytosol)
   Genes: pbh:AAW51_4474

4. 3-Hydroxyhexanoyl-[Acyl-Carrier Protein] Reductase (rxn38484_c), EC 1.1.1.100, 2.3.1.85, 2.3.1.86
   D-3-Hydroxyhexanoyl-[acp] + NADP <-> 3-Oxohexanoyl-[acp] + NADPH  (cytosol)
   Genes: pih:UB51_03160 or gfe:Gferi_09785 or gma:AciX8_1868 or mmal:CKJ54_09310 or nzo:SAMEA4504057_1805 or xfu:XFF4834R_chr03700 or axe:P40_07410 or vff:VITFI_CDS0446 or para:BTO02_00400

5. 3-oxoacyl-[acyl-carrier-protein] synthase (rxn31276_c), EC 2.3.1.179, 2.3.1.180, 2.3.1.41
   Myristoyl-ACP + Malonyl-acyl-carrierprotein- <-> CO2 + 3-oxohexadecanoyl-acp + ACP  (cytosol)
   Genes: pbh:AAW51_4474

6. (3R)-3-Hydroxypalmitoyl-[acyl-carrier-protein]:NADP+ oxidoreductase (rxn31257_c), EC 1.1.1.100, 2.3.1.85, 2.3.1.86
   R-3-hydroxypalmitoyl-acyl-carrierprotein- + NADP + 2 H+ <-> 3-oxohexadecanoyl-acp + NADPH  (cytosol)
   Genes: pih:UB51_03160 or gfe:Gferi_09785 or gma:AciX8_1868 or mmal:CKJ54_09310 or nzo:SAMEA4504057_1805 or xfu:XFF4834R_chr03700 or axe:P40_07410 or vff:VITFI_CDS0446 or para:BTO02_00400

7. 3-oxo-decanoyl-[acyl-carrier protein] synthase (rxn38486_c), EC 2.3.1.179, 2.3.1.180, 2.3.1.41
   Octanoyl-ACP + Malonyl-acyl-carrierprotein- <-> CO2 + 3-oxodecanoyl-acp + ACP  (cytosol)
   Genes: pbh:AAW51_4474

8. (3R)-3-Hydroxydecanoyl-[acyl-carrier-protein]:NADP+ oxidoreductase (rxn31255_c), EC 1.1.1.100, 2.3.1.85, 2.3.1.86
   (R)-3-Hydroxydecanoyl-[acyl-carrier protein] + NADP <-> 3-oxodecanoyl-acp + NADPH + H+  (cytosol)
   Genes: pih:UB51_03160 or gfe:Gferi_09785 or gma:AciX8_1868 or mmal:CKJ54_09310 or nzo:SAMEA4504057_1805 or xfu:XFF4834R_chr03700 or axe:P40_07410 or vff:VITFI_CDS0446 or para:BTO02_00400

9. Beta-Ketoacyl-Acp Synthetase (rxn38490_c), EC 2.3.1.179, 2.3.1.180, 2.3.1.41
   Dodecanoyl-ACP + Malonyl-acyl-carrierprotein- <-> CO2 + 3-oxotetradecanoyl-acp + ACP  (cytosol)
   Genes: pbh:AAW51_4474

10. 3-Oxo-Meristoyl-[Acyl-Carrier Protein] Reductase (rxn38492_c), EC 1.1.1.100, 2.3.1.85, 2.3.1.86
   NADP + HMA <-> 3-oxotetradecanoyl-acp + NADPH  (cytosol)
   Genes: pih:UB51_03160 or gfe:Gferi_09785 or gma:AciX8_1868 or mmal:CKJ54_09310 or nzo:SAMEA4504057_1805 or xfu:XFF4834R_chr03700 or axe:P40_07410 or vff:VITFI_CDS0446 or para:BTO02_00400

11. 3-oxo-octanoyl-[acyl-carrier protein] synthase (rxn38485_c), EC 2.3.1.179, 2.3.1.180, 2.3.1.41
   H+ + Hexanoyl-ACP + Malonyl-acyl-carrierprotein- <-> CO2 + 3-oxooctanoyl-acp + ACP  (cytosol)
   Genes: pbh:AAW51_4474

12. (3R)-3-Hydroxyoctanoyl-[acyl-carrier-protein]:NADP+ oxidoreductase (rxn31256_c), EC 1.1.1.100, 2.3.1.85, 2.3.1.86
   (R)-3-Hydroxyoctanoyl-[acyl-carrier protein] + NADP <-> 3-oxooctanoyl-acp + NADPH + H+  (cytosol)
   Genes: pih:UB51_03160 or gfe:Gferi_09785 or gma:AciX8_1868 or mmal:CKJ54_09310 or nzo:SAMEA4504057_1805 or xfu:XFF4834R_chr03700 or axe:P40_07410 or vff:VITFI_CDS0446 or para:BTO02_00400

13. Acetoacetyl-[Acyl-Carrier Protein] Synthase (rxn37965_c), EC 2.3.1.179, 2.3.1.180, 2.3.1.41
   Malonyl-acyl-carrierprotein- + Acetyl-ACP <-> CO2 + Acetoacetyl-ACP + ACP  (cytosol)
   Genes: pbh:AAW51_4474

14. (3R)-3-Hydroxybutanoyl-[acyl-carrier protein]:NADP+ oxidoreductase (rxn31254_c), EC 1.1.1.100, 2.3.1.85, 2.3.1.86
   (R)-3-Hydroxybutanoyl-[acyl-carrier protein] + NADP <-> Acetoacetyl-ACP + NADPH  (cytosol)
   Genes: pih:UB51_03160 or gfe:Gferi_09785 or gma:AciX8_1868 or mmal:CKJ54_09310 or nzo:SAMEA4504057_1805 or xfu:XFF4834R_chr03700 or axe:P40_07410 or vff:VITFI_CDS0446 or para:BTO02_00400

15. 3-oxo-dodecanoyl-[acyl-carrier protein] synthase (rxn38487_c), EC 2.3.1.179, 2.3.1.180, 2.3.1.41
   Decanoyl-ACP + Malonyl-acyl-carrierprotein- <-> CO2 + 3-oxododecanoyl-acp + ACP  (cytosol)
   Genes: pbh:AAW51_4474

16. 3-Oxo-Dodecanoyl-[Acyl-Carrier Protein] Reductase (rxn38489_c), EC 1.1.1.100, 2.3.1.85, 2.3.1.86
   D-3-Hydroxydodecanoyl-[acp] + NADP <-> 3-oxododecanoyl-acp + NADPH  (cytosol)
   Genes: pih:UB51_03160 or gfe:Gferi_09785 or gma:AciX8_1868 or mmal:CKJ54_09310 or nzo:SAMEA4504057_1805 or xfu:XFF4834R_chr03700 or axe:P40_07410 or vff:VITFI_CDS0446 or para:BTO02_00400

17. 3-Oxoacyl-[Acyl-Carrier-Protein] Synthase Homolog (rxn30096_c), EC 2.3.1.-, 2.3.1.179, 2.3.1.41
   H+ + hexadecanoyl-acp + Malonyl-acyl-carrierprotein- <-> 3-Oxostearoyl-[acp] + CO2 + ACP  (cytosol)
   Genes: pbh:AAW51_4474

18. Oleoyl-[acyl-carrier-protein] hydrolase (rxn06033_c), EC 2.3.1.85, 3.1.2.14
   H2O + hexadecanoyl-acp <-> Palmitate + ACP  (cytosol)

19. Acyl-Coenzyme A Ligase (rxn37337_c), EC 6.2.1.3
   Palmitate + ATP + CoA -> Palmitoyl-CoA + PPi + AMP + H+  (cytosol)
   Genes: bgm:CAL15_20670 or reu:Reut_A3057 or rdp:RD2015_4649

20. Fatty-Acid Synthase (rxn31323_c), EC 2.3.1.85, 2.3.1.86, 4.2.1.58
   (R)-3-Hydroxyoctanoyl-[acyl-carrier protein] <-> (2E)-Octenoyl-[acp] + H2O  (cytosol)
   Genes: ppsl:BJP27_06925 or rgu:A4W93_13030

21. Enoyl-[Acyl-Carrier-Protein] Reductase (Nadph) (N-C8:0) (rxn34718_c), EC 1.3.1.10, 1.3.1.39, 2.3.1.85
   NADPH + H+ + (2E)-Octenoyl-[acp] <-> NADP + Octanoyl-ACP  (cytosol)
   Genes: aav:Aave_3255

22. Trans Oct-2-Enoyl-[Acp] Reductase (rxn25746_c), EC 1.3.1.9, 2.3.1.86
   NAD + Octanoyl-ACP <-> NADH + H+ + (2E)-Octenoyl-[acp]  (cytosol)
   Genes: aav:Aave_3255

23. Fatty-Acid Synthase (rxn31322_c), EC 2.3.1.85, 2.3.1.86, 4.2.1.58
   D-3-Hydroxyhexanoyl-[acp] <-> (2E)-Hexenoyl-[acp] + H2O  (cytosol)
   Genes: ppsl:BJP27_06925 or rgu:A4W93_13030

24. Enoyl-[Acyl-Carrier-Protein] Reductase (Nadph) (N-C6:0) (rxn34717_c), EC 1.3.1.10, 1.3.1.39, 2.3.1.85
   NADPH + H+ + (2E)-Hexenoyl-[acp] <-> Hexanoyl-ACP + NADP  (cytosol)
   Genes: aav:Aave_3255

25. Trans Hex-2-Enoyl-[Acp]-Reductase (rxn25745_c), EC 1.3.1.9, 2.3.1.86
   NAD + Hexanoyl-ACP <-> NADH + H+ + (2E)-Hexenoyl-[acp]  (cytosol)
   Genes: aav:Aave_3255

26. Fatty-Acid Synthase (rxn31324_c), EC 2.3.1.85, 2.3.1.86, 4.2.1.58
   (R)-3-Hydroxydecanoyl-[acyl-carrier protein] <-> H2O + H+ + (2E)-Decenoyl-[acp]  (cytosol)
   Genes: ppsl:BJP27_06925 or rgu:A4W93_13030

27. decenoyl-[acyl-carrier-protein] delta2-trans-delta3-cis-isomerase (rxn07455_c), EC 5.3.3.14
   (2E)-Decenoyl-[acp] <-> cis-3-Decenoyl-[acyl-carrier protein]  (cytosol)
   Genes: ppsl:BJP27_06925

28. 2enoyl-acp reductase (c10:0) (rxn31272_c), EC 1.3.1.9, 2.3.1.86
   Decanoyl-ACP + NAD <-> NADH + 2 H+ + (2E)-Decenoyl-[acp]  (cytosol)
   Genes: aav:Aave_3255

29. Enoyl-[Acyl-Carrier-Protein] Reductase (Nadph) (N-C10:0) (rxn34709_c), EC 1.3.1.10, 2.3.1.85
   NADPH + 2 H+ + (2E)-Decenoyl-[acp] <-> NADP + Decanoyl-ACP  (cytosol)
   Genes: aav:Aave_3255

30. Crotonoyl-[Acyl-Carrier-Protein] Hydratase (rxn31321_c), EC 4.2.1.58
   (R)-3-Hydroxybutanoyl-[acyl-carrier protein] <-> But-2-enoyl-[acyl-carrier protein] + H2O  (cytosol)
   Genes: ppsl:BJP27_06925 or rgu:A4W93_13030

31. 2enoyl-acp reductase (c4:0) (rxn31253_c), EC 1.3.1.9, 2.3.1.86
   Butyryl-ACP + NAD <-> NADH + 2 H+ + But-2-enoyl-[acyl-carrier protein]  (cytosol)
   Genes: aav:Aave_3255

32. Enoyl-[Acyl-Carrier-Protein] Reductase (Nadph) (N-C4:0) (rxn34716_c), EC 1.3.1.10
   NADPH + 2 H+ + But-2-enoyl-[acyl-carrier protein] <-> NADP + Butyryl-ACP  (cytosol)
   Genes: aav:Aave_3255

33. Fatty-Acid Synthase (rxn31325_c), EC 2.3.1.85, 2.3.1.86, 4.2.1.58
   D-3-Hydroxydodecanoyl-[acp] <-> (2E)-Dodecenoyl-[acp] + H2O  (cytosol)
   Genes: ppsl:BJP27_06925 or rgu:A4W93_13030

34. Trans Dodec-2-Enoyl-[Acp] Reductase (rxn25749_c), EC 1.3.1.9, 2.3.1.86
   NAD + Dodecanoyl-ACP <-> NADH + 2 H+ + (2E)-Dodecenoyl-[acp]  (cytosol)
   Genes: aav:Aave_3255

35. Enoyl-[Acyl-Carrier-Protein] Reductase (Nadph) (N-C12:0) (rxn34710_c), EC 1.3.1.10, 1.3.1.39, 2.3.1.85
   NADPH + 2 H+ + (2E)-Dodecenoyl-[acp] <-> NADP + Dodecanoyl-ACP  (cytosol)
   Genes: aav:Aave_3255

36. Fatty-Acid Synthase (rxn31326_c), EC 2.3.1.85, 2.3.1.86, 4.2.1.59
   HMA <-> (2E)-Tetradecenoyl-[acp] + H2O  (cytosol)
   Genes: ppsl:BJP27_06925 or rgu:A4W93_13030

37. C-acyltransferase(decarboxylating, oxoacyl- and enoyl-reducing) (rxn31275_c), EC 1.3.1.9, 2.3.1.86
   Myristoyl-ACP + NAD <-> NADH + 2 H+ + (2E)-Tetradecenoyl-[acp]  (cytosol)
   Genes: aav:Aave_3255

38. C-acyltransferase(decarboxylating, oxoacyl- and enoyl-reducing and (rxn30116_c), EC 1.3.1.10, 2.3.1.85
   NADP + Myristoyl-ACP <-> NADPH + 2 H+ + (2E)-Tetradecenoyl-[acp]  (cytosol)
   Genes: aav:Aave_3255

39. Fatty-Acid Synthase (rxn31327_c), EC 2.3.1.85, 2.3.1.86, 4.2.1.61
   2 H+ + R-3-hydroxypalmitoyl-acyl-carrierprotein- <-> (2E)-Hexadecenoyl-[acp] + H2O  (cytosol)
   Genes: ppsl:BJP27_06925 or rgu:A4W93_13030

40. Hexadecanoyl-[Acyl-Carrier Protein:Malonyl-Coa (rxn31887_c), EC 1.3.1.10, 2.3.1.85
   NADPH + H+ + (2E)-Hexadecenoyl-[acp] <-> hexadecanoyl-acp + NADP  (cytosol)
   Genes: aav:Aave_3255

41. 2enoyl-acp reductase (c16:0) (rxn31277_c), EC 1.3.1.9, 2.3.1.86
   NAD + hexadecanoyl-acp <-> NADH + H+ + (2E)-Hexadecenoyl-[acp]  (cytosol)
   Genes: aav:Aave_3255